# Bostr.5022s0114 targets

Organism: Boechera stricta
Source: PlantRegMap
Method: promoter motif matches that lie in conserved elements or pass the FunTFBS conservation filter

Targets with a functional binding site (FunTFBS) (8):
Bostr.30275s0351, Bostr.20903s0104, Bostr.25219s0224, Bostr.25993s0164, Bostr.7903s0072, Bostr.1040s0074, Bostr.22157s0175, Bostr.25219s0223

Targets with a motif in a conserved element (120):
Bostr.0556s0006, Bostr.0556s0762, Bostr.0568s0003, Bostr.0568s0022, Bostr.0568s0166, Bostr.0568s0256, Bostr.0568s0371, Bostr.0568s0375, Bostr.10064s0073, Bostr.10273s0045, Bostr.10273s0157, Bostr.10273s0173, Bostr.10273s0333, Bostr.10273s0349, Bostr.10273s0476, Bostr.1040s0075, Bostr.10689s0003, Bostr.10689s0004, Bostr.12302s0160, Bostr.13129s0361, Bostr.13208s0007, Bostr.13671s0023, Bostr.13671s0312, Bostr.1460s0004, Bostr.1460s0005,
Bostr.1460s0029, Bostr.15697s0461, Bostr.15774s0229, Bostr.15774s0284, Bostr.16335s0042, Bostr.16335s0045, Bostr.18351s0076, Bostr.18351s0181, Bostr.18351s0322, Bostr.18473s0188, Bostr.18473s0293, Bostr.18473s0294, Bostr.19424s0012, Bostr.19424s0027, Bostr.19424s0028, Bostr.19424s0957, Bostr.19424s1148, Bostr.20055s0063, Bostr.20129s0184, Bostr.20129s0362, Bostr.20129s0441, Bostr.20129s0463, Bostr.20129s0506, Bostr.20903s0057, Bostr.2128s0053,
Bostr.23794s0455, Bostr.23794s0626, Bostr.23794s0627, Bostr.23794s0635, Bostr.24340s0004, Bostr.24399s0043, Bostr.25219s0309, Bostr.25463s0399, Bostr.25494s0005, Bostr.2570s0225, Bostr.25993s0128, Bostr.25993s0306, Bostr.25993s0319, Bostr.26527s0126, Bostr.26527s0373, Bostr.26527s0374, Bostr.26527s0471, Bostr.26675s0057, Bostr.26675s0118, Bostr.26675s0397, Bostr.26833s0050, Bostr.26833s0928, Bostr.26833s0937, Bostr.26833s0938, Bostr.26959s0032,
Bostr.27991s0217, Bostr.27991s0218, Bostr.28243s0026, Bostr.2902s0082, Bostr.2902s0304, Bostr.29514s0044, Bostr.29827s0293, Bostr.2983s0157, Bostr.3148s0026, Bostr.3288s0201, Bostr.3359s0119, Bostr.3640s0066, Bostr.3640s0118, Bostr.4824s0005, Bostr.5325s0026, Bostr.5325s0146, Bostr.6251s0102, Bostr.6758s0039, Bostr.6758s0054, Bostr.6769s0002, Bostr.6864s0141, Bostr.7128s0255, Bostr.7128s0620, Bostr.7128s0651, Bostr.7128s0688,
Bostr.7867s0018, Bostr.7867s0019, Bostr.7867s0175, Bostr.7867s0258, Bostr.7867s0318, Bostr.7867s0399, Bostr.7867s0669, Bostr.7867s0879, Bostr.7867s0916, Bostr.7867s0967, Bostr.7867s1009, Bostr.7867s1274, Bostr.7867s1280, Bostr.7867s1281, Bostr.7867s1562, Bostr.7867s1578, Bostr.7903s0009, Bostr.7903s0087, Bostr.9345s0014, Bostr.9345s0051
